MapMan bin: Photosynthesis > photophosphorylation > cytochrome b6/f complex > assembly > CCB cytochrome b6 maturation system (system IV) > assembly factor (CCB4)
Species: Carpinus fangiana
Database: MapMan bin assignment (PLAZA 5.0)
Identifier: 1.1.2.9.1.4
Parent bin: Photosynthesis > photophosphorylation > cytochrome b6/f complex > assembly > CCB cytochrome b6 maturation system (system IV)

Genes assigned to this bin (1):
- Cfa009080
